L-tryptophan degradation via kynurenine pathway in Thalassospira profundimaris

Class: Amino-acid degradation. Proteins placed by automatic annotation (unreviewed entries).

Sub-pathway: L-kynurenine from L-tryptophan
Step 1 of 2: tryptophan 2,3-dioxygenase (EC 1.13.11.11). Genes: kynA (TH30_21200, A0A367WKY0), kynA (TH25_17960, A0A367WW64)
  L-tryptophan + O2 = N-formyl-L-kynurenine [RHEA:24536]
